L-isoleucine biosynthesis in Streptomyces botrytidirepellens

Class: Amino-acid biosynthesis. Proteins placed by automatic annotation (unreviewed entries).

Sub-pathway: 2-oxobutanoate from pyruvate
Step 1 of 3: (R)-citramalate synthase (EC 2.3.3.21). Genes: EEJ42_36830 (A0A3M8TZR6)
  pyruvate + acetyl-CoA + H2O = (3R)-citramalate + CoA + H(+) [RHEA:19045]

Sub-pathway: L-isoleucine from 2-oxobutanoate
Step 1 of 4: acetolactate synthase (EC 2.2.1.6). Genes: ilvN (EEJ42_44200, A0A3M8SRW4), EEJ42_44195 (A0A3M8SX84)
  2 pyruvate + H(+) = (2S)-2-acetolactate + CO2 [RHEA:25249]
Step 2 of 4: ketol-acid reductoisomerase (NADP(+)) (EC 1.1.1.86); ketol-acid reductoisomerase [NAD(P)(+)] (EC 1.1.1.383). Genes: ilvC (EEJ42_44205, A0A3M8SRV0)
  (2R)-2,3-dihydroxy-3-methylbutanoate + NADP(+) = (2S)-2-acetolactate + NADPH + H(+) [RHEA:22068]
  (2R,3R)-2,3-dihydroxy-3-methylpentanoate + NADP(+) = (S)-2-ethyl-2-hydroxy-3-oxobutanoate + NADPH + H(+) [RHEA:13493]
Step 3 of 4: dihydroxy-acid dehydratase (EC 4.2.1.9). Genes: ilvD (EEJ42_34550, A0A3M8UE89)
  (2R,3R)-2,3-dihydroxy-3-methylpentanoate = (S)-3-methyl-2-oxopentanoate + H2O [RHEA:27694]
  (2R)-2,3-dihydroxy-3-methylbutanoate = 3-methyl-2-oxobutanoate + H2O [RHEA:24809]
Step 4 of 4: branched-chain-amino-acid transaminase (EC 2.6.1.42). Genes: EEJ42_36835 (A0A3M8TW72)
  L-valine + 2-oxoglutarate = 3-methyl-2-oxobutanoate + L-glutamate [RHEA:24813]
  L-leucine + 2-oxoglutarate = 4-methyl-2-oxopentanoate + L-glutamate [RHEA:18321]
  L-isoleucine + 2-oxoglutarate = (S)-3-methyl-2-oxopentanoate + L-glutamate [RHEA:24801]
Step 4 of 4: branched-chain-amino-acid transaminase (EC 2.6.1.42). Genes: ilvE (EEJ42_01275, A0A3M8X805)
  L-valine + 2-oxoglutarate = 3-methyl-2-oxobutanoate + L-glutamate [RHEA:24813]
  L-isoleucine + 2-oxoglutarate = (S)-3-methyl-2-oxopentanoate + L-glutamate [RHEA:24801]
  L-leucine + 2-oxoglutarate = 4-methyl-2-oxopentanoate + L-glutamate [RHEA:18321]
